Organism: Budvicia aquatica. Proteins placed by automatic annotation (unreviewed entries).

Sub-pathway: XMP from IMP
Step 1 of 1: IMP dehydrogenase (EC 1.1.1.205). Genes: guaB (CRN84_22815, A0A2C6CZ43)
  IMP + NAD(+) + H2O = XMP + NADH + H(+) [RHEA:11708]

Pathway: XMP biosynthesis via de novo pathway (purine metabolism) in Budvicia aquatica.
